Organism: Iodobacter fluviatilis. Proteins placed by automatic annotation (unreviewed entries).

Sub-pathway: N(2)-acetyl-L-ornithine from L-glutamate
Step 1 of 4: amino-acid N-acetyltransferase (EC 2.3.1.1). Genes: argA (C1H71_05455, A0A7G3G780)
  L-glutamate + acetyl-CoA = N-acetyl-L-glutamate + CoA + H(+) [RHEA:24292]
Step 1 of 4: amino-acid N-acetyltransferase (EC 2.3.1.1); glutamate N-acetyltransferase (EC 2.3.1.35). Genes: argJ (C1H71_03265, A0A7G3G5V3)
  L-glutamate + acetyl-CoA = N-acetyl-L-glutamate + CoA + H(+) [RHEA:24292]
  N(2)-acetyl-L-ornithine + L-glutamate = N-acetyl-L-glutamate + L-ornithine [RHEA:15349]
Step 2 of 4: acetylglutamate kinase (EC 2.7.2.8). Genes: argB (C1H71_05485, A0A7G3G7G6)
  N-acetyl-L-glutamate + ATP = N-acetyl-L-glutamyl 5-phosphate + ADP [RHEA:14629]
Step 3 of 4: N-acetyl-gamma-glutamyl-phosphate reductase (EC 1.2.1.38). Genes: argC (C1H71_12000, A0A7G3GAK8)
  N-acetyl-L-glutamate 5-semialdehyde + phosphate + NADP(+) = N-acetyl-L-glutamyl 5-phosphate + NADPH + H(+) [RHEA:21588]
Step 4 of 4: acetylornithine transaminase (EC 2.6.1.11). Genes: argD (C1H71_14245, A0A7G3GC31), argD (C1H71_16965, A0A7G3GCM2)
  N(2)-acetyl-L-ornithine + 2-oxoglutarate = N-acetyl-L-glutamate 5-semialdehyde + L-glutamate [RHEA:18049]

Sub-pathway: carbamoyl phosphate from bicarbonate
Step 1 of 1: carbamoyl-phosphate synthase (glutamine-hydrolyzing) (EC 6.3.5.5). Genes: carA (C1H71_04445, A0A7G3G771)
  hydrogencarbonate + L-glutamine + 2 ATP + H2O = carbamoyl phosphate + L-glutamate + 2 ADP + phosphate + 2 H(+) [RHEA:18633]
  L-glutamine + H2O = L-glutamate + NH4(+) [RHEA:15889]
Step 1 of 1: carbamoyl-phosphate synthase (glutamine-hydrolyzing) (EC 6.3.5.5); carbamoyl-phosphate synthase (ammonia) (EC 6.3.4.16). Genes: carB (C1H71_04440, A0A7G3G6R0)
  hydrogencarbonate + L-glutamine + 2 ATP + H2O = carbamoyl phosphate + L-glutamate + 2 ADP + phosphate + 2 H(+) [RHEA:18633]
  hydrogencarbonate + NH4(+) + 2 ATP = carbamoyl phosphate + 2 ADP + phosphate + 2 H(+) [RHEA:18029]

Sub-pathway: L-arginine from L-ornithine and carbamoyl phosphate
Step 1 of 3: ornithine carbamoyltransferase (EC 2.1.3.3). Genes: C1H71_10050 (A0A7G3G9G3), argF (C1H71_15070, A0A7G3GBN7)
  carbamoyl phosphate + L-ornithine = L-citrulline + phosphate + H(+) [RHEA:19513]
Step 2 of 3: argininosuccinate synthase (EC 6.3.4.5). Genes: argG (C1H71_15060, A0A7G3GC39)
  L-citrulline + L-aspartate + ATP = 2-(N(omega)-L-arginino)succinate + AMP + diphosphate + H(+) [RHEA:10932]
Step 3 of 3: argininosuccinate lyase (EC 4.3.2.1). Genes: argH (C1H71_08330, A0A7G3G8I0)
  2-(N(omega)-L-arginino)succinate = fumarate + L-arginine [RHEA:24020]

Pathway: L-arginine biosynthesis (amino-acid biosynthesis) in Iodobacter fluviatilis.
